Organism: Opitutus terrae PB90-1. Proteins placed by automatic annotation (unreviewed entries).

Sub-pathway: dinitrogen from nitrate
Step 2 of 4: nitrite reductase (NO-forming) (EC 1.7.2.1). Genes: Oter_1019 (B1ZXT9)
  nitric oxide + Fe(III)-[cytochrome c] + H2O = Fe(II)-[cytochrome c] + nitrite + 2 H(+) [RHEA:15233]

Pathway: nitrate reduction (denitrification) (nitrogen metabolism) in Opitutus terrae PB90-1.
